A KEGG organism pathway
Organism: Idiomarina piscisalsi (Prokaryotes > Bacteria > other Gammaproteobacteria > Idiomarina)
The steps and any description are KEGG's general ones. This genome's genes are matched to them by orthology.

Reactions
- Homogentisate => 4-Maleylacetoacetate. Homogentisate + Oxygen <=> 4-Maleylacetoacetate (R02519, EC 1.13.11.5). Catalysed by homogentisate 1,2-dioxygenase: CEW91_07065.
- 4-Maleylacetoacetate <=> 4-Fumarylacetoacetate (R03181, EC 5.2.1.2). Catalysed by maleylacetoacetate isomerase: maiA (CEW91_07055).
- 4-Fumarylacetoacetate => Fumarate + Acetoacetate. Acetoacetate + Fumarate <=> 4-Fumarylacetoacetate + H2O (R01364, EC 3.7.1.2). Catalysed by fumarylacetoacetate (FAA) hydrolase: CEW91_07060.

Name of this pathway: Styrene degradation - Idiomarina piscisalsi
KEGG pathway ipi00643
Class: Metabolism > Xenobiotics biodegradation and metabolism
